Organism: Streptococcus gordonii str. Challis substr. CH1. Proteins placed by automatic annotation (unreviewed entries).

Member: non-specific protein-tyrosine kinase (EC 2.7.10.2). Genes: wze (SGO_2025, A8AZR3)
  L-tyrosyl-[protein] + ATP = O-phospho-L-tyrosyl-[protein] + ADP + H(+) [RHEA:10596]
Member: protein-tyrosine-phosphatase (EC 3.1.3.48). Genes: wzh (SGO_2027, A8AZR5)
  O-phospho-L-tyrosyl-[protein] + H2O = L-tyrosyl-[protein] + phosphate [RHEA:10684]
Other members. Genes: wzd (SGO_2026, A8AZR4)

Pathway: capsule polysaccharide biosynthesis (capsule biogenesis) in Streptococcus gordonii str. Challis substr. CH1.
